Organism: Fusarium fujikuroi IMI 58289. Proteins placed by automatic annotation (unreviewed entries).

Other members. Genes: FFUJ_07804 (S0E690)

Pathway: UMP biosynthesis via salvage pathway (pyrimidine metabolism) in Fusarium fujikuroi IMI 58289.
